GDP-alpha-D-mannose biosynthesis in Allochromatium humboldtianum

Class: Nucleotide-sugar biosynthesis. Proteins placed by automatic annotation (unreviewed entries).

Sub-pathway: GDP-alpha-D-mannose from alpha-D-mannose 1-phosphate (GTP route)
Step 1 of 1: mannose-1-phosphate guanylyltransferase (EC 2.7.7.13). Genes: HW932_02020 (A0A850R6M0)
  alpha-D-mannose 1-phosphate + GTP + H(+) = GDP-alpha-D-mannose + diphosphate [RHEA:15229]
